Multi-process regulation > Programmed Cell Death (PCD) system > PCD suppressor (BI-1)
Lactuca sativa, MapMan bin assignment (PLAZA 5.0)

Identifier: 27.2.3
Parent bin: Multi-process regulation > Programmed Cell Death (PCD) system

Genes assigned to this bin (3):
- Lsat_1_v5_gn_6_93780
- Lsat_1_v5_gn_6_94980
- Lsat_1_v5_gn_0_33340
